# Biosynthesis of various alkaloids - Actinoallomurus sp. NBC_01490
KEGG pathway actq00996
Organism: Actinoallomurus sp. NBC_01490 (Prokaryotes > Bacteria > Actinomycetota > Actinoallomurus)
Derived from the reference map by orthology, which does not show that the pathway is active here.
Class: Metabolism > Biosynthesis of other secondary metabolites

## Reactions
* Feruloyl-CoA => 4-Hydroxy-3-methoxyphenyl-beta-hydroxypropanoyl-CoA. Feruloyl-CoA + H2O <=> 4-Hydroxy-3-methoxyphenyl-beta-hydroxypropanoyl-CoA (R05772, EC 4.1.2.61). Catalysed by feruloyl-CoA hydratase/lyase: OG417_26395.
* 4-Hydroxy-3-methoxyphenyl-beta-hydroxypropanoyl-CoA <=> 4-Hydroxy-3-methoxy-benzaldehyde + Acetyl-CoA (R05773, EC 4.1.2.61). Catalysed by feruloyl-CoA hydratase/lyase: OG417_26395.
